One subsystem of EMBL GEMs Flavobacterium noncentrifugens CGMCC 1 10076, a genome-scale metabolic model of Flavobacterium noncentrifugens CGMCC 1 10076: 8 reactions and 11 genes.
The model file names no subsystems; reactions are grouped by the subsystem or pathway that their identifiers have in BiGG, VMH, KEGG or MetaCyc, so a group may be only a fragment of its pathway.

reaction | equation | compartment | EC | gene rule | PMID
D-serine dehydrogenase | NADP+ + D-Serine <=> 2-Aminomalonate semialdehyde + H+ + NADPH | cytosol | - | WP_091391830.1 | -
L-serine dehydrogenase | NADP+ + L-Serine <=> 2-Aminomalonate semialdehyde + H+ + NADPH | cytosol | 1.1.1.276 | WP_091391830.1 or WP_091397809.1 | -
Glycine hydroxymethyltransferase, reversible | L-Serine + 5,6,7,8-Tetrahydrofolate <=> Glycine + H2O + 5,10-Methylenetetrahydrofolate | cytosol | 2.1.2.1 | WP_091393997.1 | -
Glycine C-acetyltransferase | Acetyl-CoA + Glycine <=> L-2-Amino-3-oxobutanoate + CoA | cytosol | 2.3.1.37 | WP_091391771.1 or WP_091392455.1 or WP_091395579.1 | -
Glycerate kinase | ATP + (R)-Glycerate => D-Glycerate 2-phosphate + ADP + H+ | cytosol | 2.7.1.31 | - | -
Phosphoglycerate dehydrogenase | 3-Phospho-D-glycerate + NAD+ => 3-Phosphohydroxypyruvate + H+ + NADH | cytosol | 1.1.1.95 | WP_091392449.1 or WP_091395247.1 or WP_091395462.1 | -
Phosphoserine transaminase | 3-Phosphohydroxypyruvate + L-Glutamate => 2-Oxoglutarate + O-Phospho-L-serine | cytosol | 2.6.1.52 | WP_091396110.1 | -
L-serine deaminase | L-Serine => Ammonium + Pyruvate | cytosol | 4.3.1.19 | WP_091397822.1 | -

Subsystem: Glycine and Serine Metabolism